Organism: Baryphthengus martii. Proteins placed by automatic annotation (unreviewed entries).

Sub-pathway: 5-aminolevulinate from glycine
Step 1 of 1: 5-aminolevulinate synthase (EC 2.3.1.37). Genes: Alas1 (BARMAR_R01493, A0A7K9EEG2)
  succinyl-CoA + glycine + H(+) = 5-aminolevulinate + CO2 + CoA [RHEA:12921]

Sub-pathway: coproporphyrinogen-III from 5-aminolevulinate
Step 1 of 4: porphobilinogen synthase (EC 4.2.1.24). Genes: Alad (BARMAR_R12361, A0A7K9EIU5)
  2 5-aminolevulinate = porphobilinogen + 2 H2O + H(+) [RHEA:24064]
Step 2 of 4: hydroxymethylbilane synthase (EC 2.5.1.61). Genes: Hmbs (BARMAR_R07165, A0A7K9EPM9)
  4 porphobilinogen + H2O = hydroxymethylbilane + 4 NH4(+) [RHEA:13185]
Step 3 of 4: uroporphyrinogen-III synthase (EC 4.2.1.75). Genes: Uros (BARMAR_R03843, A0A7K9DXK4)
  hydroxymethylbilane = uroporphyrinogen III + H2O [RHEA:18965]
Step 4 of 4: uroporphyrinogen decarboxylase (EC 4.1.1.37). Genes: Urod (BARMAR_R03462, A0A7K9EE32)
  uroporphyrinogen III + 4 H(+) = coproporphyrinogen III + 4 CO2 [RHEA:19865]
  uroporphyrinogen I + 4 H(+) = coproporphyrinogen I + 4 CO2 [RHEA:31239]

Sub-pathway: protoporphyrinogen-IX from coproporphyrinogen-III (O2 route)
Step 1 of 1: coproporphyrinogen oxidase (EC 1.3.3.3). Genes: Cpox (BARMAR_R11394, A0A7K9ESN1)
  coproporphyrinogen III + O2 + 2 H(+) = protoporphyrinogen IX + 2 CO2 + 2 H2O [RHEA:18257]

Pathway: protoporphyrin-IX biosynthesis (porphyrin-containing compound metabolism) in Baryphthengus martii.
